Organism: Camellia sinensis. Proteins placed by automatic annotation (unreviewed entries).

Member: L-gulonolactone oxidase (EC 1.1.3.8). Genes: HYC85_021402 (A0A7J7GJ45), HYC85_017440 (A0A7J7GRF4), HYC85_001152 (A0A7J7I4K6)
  L-gulono-1,4-lactone + O2 = L-ascorbate + H2O2 + H(+) [RHEA:32363]
Other members. Genes: GalLDH (V5Q782)

Pathway: L-ascorbate biosynthesis (cofactor biosynthesis) in Camellia sinensis.
